Organism: Velocimicrobium porci. Proteins placed by automatic annotation (unreviewed entries).

Member: tRNA (guanine(46)-N(7))-methyltransferase (EC 2.1.1.33). Genes: trmB (FYJ58_03450, A0A6L5XW18)
  guanosine(46) in tRNA + S-adenosyl-L-methionine = N(7)-methylguanosine(46) in tRNA + S-adenosyl-L-homocysteine [RHEA:42708]

Pathway: N(7)-methylguanine-tRNA biosynthesis (trna modification) in Velocimicrobium porci.
